Organism: Psittacicella hinzii. Proteins placed by automatic annotation (unreviewed entries).

Member: D-glycero-beta-D-manno-heptose 1-phosphate adenylyltransferase (EC 2.7.7.70); D-glycero-beta-D-manno-heptose-7-phosphate kinase (EC 2.7.1.167). Genes: rfaE2 (CKF54_02155, A0A3A1Y988), hldE (CKF58_00850, A0A3A1YRK6)
  D-glycero-beta-D-manno-heptose 1-phosphate + ATP + H(+) = ADP-D-glycero-beta-D-manno-heptose + diphosphate [RHEA:27465]
  D-glycero-beta-D-manno-heptose 7-phosphate + ATP = D-glycero-beta-D-manno-heptose 1,7-bisphosphate + ADP + H(+) [RHEA:27473]
Member: lipid IVA 3-deoxy-D-manno-octulosonic acid transferase (EC 2.4.99.12). Genes: CKF54_03465 (A0A3A1Y767), CKF58_07740 (A0A3A1Y981)
  lipid IVA (E. coli) + CMP-3-deoxy-beta-D-manno-octulosonate = alpha-Kdo-(2->6)-lipid IVA (E. coli) + CMP + H(+) [RHEA:28066]

Pathway: LPS core biosynthesis (bacterial outer membrane biogenesis) in Psittacicella hinzii.
